16bestgem Pythium ultimum: ketogenesis
Organism: Globisporangium ultimum
4 reactions and 16 genes.

1. (R)-3-Hydroxybutanoate:NAD+ oxidoreductase
   NAD+ + (R)-3-hydroxybutanoate <=> acetoacetate + NADH + H+  (cytosol)
   Genes: PYU1_T004847

2. Acetyl-CoA:acetyl-CoA C-acetyltransferase
   2 acetyl-CoA <=> acetoacetyl-CoA + CoA  (cytosol)
   Genes: (PYU1_T013722) or (PYU1_T011370) or (PYU1_T005713 and PYU1_T012991) or (PYU1_T011174) or (PYU1_T014816) or (PYU1_T012585) or (PYU1_T012991) or (PYU1_T005713) or (PYU1_T014179) or (PYU1_T004326)

3. (S)-3-Hydroxy-3-methylglutaryl-CoA acetoacetyl-CoA-lyase
   acetoacetyl-CoA + H2O + acetyl-CoA <=> H+ + CoA + (S)-3-hydroxy-3-methylglutaryl-CoA  (cytosol)
   Genes: (PYU1_T004796) or (PYU1_T011264) or (PYU1_T004537) or (PYU1_T009556)

4. (S)-3-Hydroxy-3-methylglutaryl-CoA acetoacetate-lyase
   (S)-3-hydroxy-3-methylglutaryl-CoA => acetyl-CoA + acetoacetate  (cytosol)
   Genes: (PYU1_T014366) or (PYU1_T014367)